Pathway: Citrate cycle (TCA cycle) - Acropora millepora
KEGG pathway amil00020
Organism: Acropora millepora (Eukaryotes > Animals > other Eumetazoa > Cnidarians)
Derived from the reference map by orthology, which does not show that the pathway is active here.
Class: Metabolism > Carbohydrate metabolism

The citrate cycle (TCA cycle, Krebs cycle) is an important aerobic pathway for the final steps of the oxidation of carbohydrates and fatty acids. The cycle starts with acetyl-CoA, the activated form of acetate, derived from glycolysis and pyruvate oxidation for carbohydrates and from beta oxidation of fatty acids. The two-carbon acetyl group in acetyl-CoA is transferred to the four-carbon compound of oxaloacetate to form the six-carbon compound of citrate. In a series of reactions two carbons in citrate are oxidized to CO2 and the reaction pathway supplies NADH for use in the oxidative phosphorylation and other metabolic processes. The pathway also supplies important precursor metabolites including 2-oxoglutarate. At the end of the cycle the remaining four-carbon part is transformed back to oxaloacetate. According to the genome sequence data, many organisms seem to lack genes for the full cycle, but contain genes for specific segments.

Citrate cycle (TCA cycle, Krebs cycle) (module M00009, complete in this genome)
1) Acetyl-CoA + Oxaloacetate <=> Citrate. Citrate + CoA <=> Acetyl-CoA + H2O + Oxaloacetate (R00351, EC 2.3.3.1). Catalysed by citrate synthase: 114957277.
2) Citrate <=> Isocitrate. Citrate <=> cis-Aconitate + H2O (R01325, EC 4.2.1.3). Catalysed by aconitate hydratase: 114967875, 114971495. Then: Isocitrate <=> cis-Aconitate + H2O (R01900, EC 4.2.1.3). Catalysed by aconitate hydratase: 114967875, 114971495. Alternatively: Citrate <=> Isocitrate (R01324, EC 4.2.1.3). Catalysed by aconitate hydratase: 114967875, 114971495.
3) Isocitrate => 2-Oxoglutarate. Isocitrate + NADP+ <=> Oxalosuccinate + NADPH + H+ (R01899, EC 1.1.1.42). Catalysed by isocitrate dehydrogenase: 114969182, 114972058. Then: Oxalosuccinate <=> 2-Oxoglutarate + CO2 (R00268, EC 1.1.1.42). Catalysed by isocitrate dehydrogenase: 114969182, 114972058. Alternatively: Isocitrate + NADP+ <=> 2-Oxoglutarate + CO2 + NADPH + H+ (R00267, EC 1.1.1.42). Catalysed by isocitrate dehydrogenase: 114969182, 114972058. Alternatively: Isocitrate + NAD+ <=> 2-Oxoglutarate + CO2 + NADH + H+ (R00709, EC 1.1.1.41). Catalysed by isocitrate dehydrogenase (NAD+): 114958135, 114959858, 114960083, 122952941.
4) 2-Oxoglutarate + Enzyme N6-(lipoyl)lysine => [Dihydrolipoyllysine-residue succinyltransferase] S-succinyldihydrolipoyllysine. 2-Oxoglutarate + Thiamin diphosphate <=> 3-Carboxy-1-hydroxypropyl-ThPP + CO2 (R00621, EC 1.2.4.2). Catalysed by 2-oxoglutarate dehydrogenase E1 component: 114972204. Then: 3-Carboxy-1-hydroxypropyl-ThPP + Enzyme N6-(lipoyl)lysine <=> [Dihydrolipoyllysine-residue succinyltransferase] S-succinyldihydrolipoyllysine + Thiamin diphosphate (R03316, EC 1.2.4.2). Catalysed by 2-oxoglutarate dehydrogenase E1 component: 114972204. Alternatively: 2-Oxoglutarate + Enzyme N6-(lipoyl)lysine <=> [Dihydrolipoyllysine-residue succinyltransferase] S-succinyldihydrolipoyllysine + CO2 (R01700, EC 1.2.4.2). Catalysed by 2-oxoglutarate dehydrogenase E1 component: 114972204.
5) [Dihydrolipoyllysine-residue succinyltransferase] S-succinyldihydrolipoyllysine <=> Succinyl-CoA + Enzyme N6-(dihydrolipoyl)lysine. Succinyl-CoA + Enzyme N6-(dihydrolipoyl)lysine <=> CoA + [Dihydrolipoyllysine-residue succinyltransferase] S-succinyldihydrolipoyllysine (R02570, EC 2.3.1.61). Catalysed by 2-oxoglutarate dehydrogenase E2 component (dihydrolipoamide succinyltransferase): 114966993.
6) Enzyme N6-(dihydrolipoyl)lysine <=> Enzyme N6-(lipoyl)lysine. Enzyme N6-(dihydrolipoyl)lysine + NAD+ <=> Enzyme N6-(lipoyl)lysine + NADH + H+ (R07618, EC 1.8.1.4). Catalysed by dihydrolipoyl dehydrogenase: 114947985.
7) Succinyl-CoA <=> Succinate. GTP + Succinate + CoA <=> GDP + Orthophosphate + Succinyl-CoA (R00432, EC 6.2.1.4). Catalysed by succinyl-CoA synthetase alpha subunit: 114949844, 114955744; succinyl-CoA synthetase beta subunit: 114952083, 114953611. Alternatively: ITP + Succinate + CoA <=> IDP + Orthophosphate + Succinyl-CoA (R00727, EC 6.2.1.4). Catalysed by succinyl-CoA synthetase alpha subunit: 114949844, 114955744; succinyl-CoA synthetase beta subunit: 114952083, 114953611.
8) Succinate <=> Fumarate. Quinone + Succinate <=> Hydroquinone + Fumarate (R02164, EC 1.3.5.1). Catalysed by succinate dehydrogenase (ubiquinone) flavoprotein subunit: 114950074, 122956348; succinate dehydrogenase (ubiquinone) iron-sulfur subunit: 114962017; succinate dehydrogenase (ubiquinone) cytochrome b560 subunit: 114977103; succinate dehydrogenase (ubiquinone) membrane anchor subunit: 114977104.
9) Fumarate <=> (S)-Malate. (S)-Malate <=> Fumarate + H2O (R01082, EC 4.2.1.2). Catalysed by fumarate hydratase, class II: 114956801, 122947522.
10) (S)-Malate <=> Oxaloacetate. (S)-Malate + NAD+ <=> Oxaloacetate + NADH + H+ (R00342, EC 1.1.1.37). Catalysed by malate dehydrogenase: 114956349; malate dehydrogenase: 114957483, 114957484.

Pyruvate oxidation, pyruvate => acetyl-CoA (module M00307, complete in this genome)
1) Pyruvate + Thiamin diphosphate => 2-(alpha-Hydroxyethyl)thiamine diphosphate. Pyruvate + Thiamin diphosphate <=> 2-(alpha-Hydroxyethyl)thiamine diphosphate + CO2 (R00014, EC 1.2.4.1). Catalysed by pyruvate dehydrogenase E1 component subunit alpha: 114974742; pyruvate dehydrogenase E1 component subunit beta: 114955754.
2) 2-(alpha-Hydroxyethyl)thiamine diphosphate + Enzyme N6-(lipoyl)lysine <=> [Dihydrolipoyllysine-residue acetyltransferase] S-acetyldihydrolipoyllysine + Thiamin diphosphate (R03270, EC 1.2.4.1). Catalysed by pyruvate dehydrogenase E1 component subunit alpha: 114974742; pyruvate dehydrogenase E1 component subunit beta: 114955754.
3) [Dihydrolipoyllysine-residue acetyltransferase] S-acetyldihydrolipoyllysine <=> Acetyl-CoA + Enzyme N6-(dihydrolipoyl)lysine. Acetyl-CoA + Enzyme N6-(dihydrolipoyl)lysine <=> CoA + [Dihydrolipoyllysine-residue acetyltransferase] S-acetyldihydrolipoyllysine (R02569, EC 2.3.1.12). Catalysed by pyruvate dehydrogenase E2 component (dihydrolipoyllysine-residue acetyltransferase): 114970871.
- Alternative to steps 1-3: Pyruvate => Acetyl-CoA. Pyruvate + CoA + NAD+ <=> Acetyl-CoA + CO2 + NADH + H+ (R00209, EC 1.2.1.104). Catalysed by pyruvate dehydrogenase E1 component subunit alpha: 114974742; pyruvate dehydrogenase E1 component subunit beta: 114955754; dihydrolipoyl dehydrogenase: 114947985; pyruvate dehydrogenase E2 component (dihydrolipoyllysine-residue acetyltransferase): 114970871.
4) Enzyme N6-(dihydrolipoyl)lysine <=> Enzyme N6-(lipoyl)lysine. Reaction R07618 (114947985), as in step 6 of module M00009.

Further reactions
- Acetyl-CoA + Oxaloacetate <=> Citrate. ATP + Citrate + CoA <=> ADP + Orthophosphate + Acetyl-CoA + Oxaloacetate (R00352, EC 2.3.3.8). Catalysed by ATP citrate (pro-S)-lyase: 114957318.
- Oxaloacetate => Phosphoenolpyruvate. GTP + Oxaloacetate <=> GDP + Phosphoenolpyruvate + CO2 (R00431, EC 4.1.1.32). Catalysed by phosphoenolpyruvate carboxykinase (GTP): 114966513, 114966514.
- Oxaloacetate => Phosphoenolpyruvate. ITP + Oxaloacetate <=> IDP + Phosphoenolpyruvate + CO2 (R00726, EC 4.1.1.32). Catalysed by phosphoenolpyruvate carboxykinase (GTP): 114966513, 114966514.
- Pyruvate => Oxaloacetate. ATP + Pyruvate + HCO3- <=> ADP + Orthophosphate + Oxaloacetate (R00344, EC 6.4.1.1). Catalysed by pyruvate carboxylase: 114971032.

Modules complete in this genome
- Citrate cycle, first carbon oxidation, oxaloacetate => 2-oxoglutarate (M00010)
- Citrate cycle, second carbon oxidation, 2-oxoglutarate => oxaloacetate (M00011)
- Gluconeogenesis, oxaloacetate => fructose-6P (M00003)
- Citrate cycle (TCA cycle, Krebs cycle) (M00009)
- Pyruvate oxidation, pyruvate => acetyl-CoA (M00307)
